# Aminobenzoate degradation - Lactiplantibacillus argentoratensis
KEGG pathway larg00627
Organism: Lactiplantibacillus argentoratensis (Prokaryotes > Bacteria > Bacilli > Lactiplantibacillus)
Projected from a reference pathway through KEGG orthologs, so not all of it need apply to this organism.
Class: Metabolism > Xenobiotics biodegradation and metabolism

Reactions
Benzoyl phosphate => Benzoate. Benzoyl phosphate + H2O <=> Benzoate + Orthophosphate (R01421, EC 3.6.1.7). Catalysed by acylphosphatase: LPA65_06130.
Gallate => 1,2,3-Trihydroxybenzene. Gallate <=> 1,2,3-Trihydroxybenzene + CO2 (R03247, EC 4.1.1.59). Catalysed by gallate decarboxylase subunit C: LPA65_12705; gallate decarboxylase subunit D: LPA65_01170.
